(R)-pantothenate biosynthesis in Streptomyces showdoensis

Class: Cofactor biosynthesis. Proteins placed by automatic annotation (unreviewed entries).

Sub-pathway: (R)-pantoate from 3-methyl-2-oxobutanoate
Step 1 of 2: 3-methyl-2-oxobutanoate hydroxymethyltransferase (EC 2.1.2.11). Genes: panB (VO63_23205, A0A2P2GIV9)
  (6R)-5,10-methylene-5,6,7,8-tetrahydrofolate + 3-methyl-2-oxobutanoate + H2O = 2-dehydropantoate + (6S)-5,6,7,8-tetrahydrofolate [RHEA:11824]
Step 2 of 2: 2-dehydropantoate 2-reductase (EC 1.1.1.169). Genes: VO63_30255 (A0A2P2GF90)
  (R)-pantoate + NADP(+) = 2-dehydropantoate + NADPH + H(+) [RHEA:16233]

Sub-pathway: beta-alanine from L-aspartate
Step 1 of 1: aspartate 1-decarboxylase (EC 4.1.1.11). Genes: panD (VO63_26740, A0A2P2GH47)
  L-aspartate + H(+) = beta-alanine + CO2 [RHEA:19497]
